UDP-alpha-D-glucuronate biosynthesis in Nitrosococcus halophilus Nc 4

Class: Nucleotide-sugar biosynthesis. Proteins placed by automatic annotation (unreviewed entries).

Sub-pathway: UDP-alpha-D-glucuronate from UDP-alpha-D-glucose
Step 1 of 1: UDP-glucose 6-dehydrogenase (EC 1.1.1.22). Genes: Nhal_3283 (D5C0K7)
  UDP-alpha-D-glucose + 2 NAD(+) + H2O = UDP-alpha-D-glucuronate + 2 NADH + 3 H(+) [RHEA:23596]
